Pathway: RNA polymerase - Acinetobacter calcoaceticus
KEGG pathway acal03020
Organism: Acinetobacter calcoaceticus (Prokaryotes > Bacteria > other Gammaproteobacteria > Acinetobacter)
Genes are placed on KEGG's reference pathway by orthology. The organism may not use every step.
Class: Genetic Information Processing > Transcription

Genes:
BUM88_01345: DNA-directed RNA polymerase subunit beta [K03043; EC 2.7.7.6]
BUM88_01350: DNA-directed RNA polymerase subunit beta' [K03046; EC 2.7.7.6]
BUM88_17255: DNA-directed RNA polymerase subunit alpha [K03040; EC 2.7.7.6]
BUM88_17870: DNA-directed RNA polymerase subunit omega [K03060; EC 2.7.7.6]
